Organism: Mycolicibacterium hassiacum DSM 44199. Proteins placed by automatic annotation (unreviewed entries).

Sub-pathway: (S)-tetrahydrodipicolinate from L-aspartate
Step 1 of 4: aspartate kinase (EC 2.7.2.4). Genes: C731_4045 (K5BIU6)
  L-aspartate + ATP = 4-phospho-L-aspartate + ADP [RHEA:23776]
Step 2 of 4: aspartate-semialdehyde dehydrogenase (EC 1.2.1.11). Genes: asd (C731_4044, K5B7H9)
  L-aspartate 4-semialdehyde + phosphate + NADP(+) = 4-phospho-L-aspartate + NADPH + H(+) [RHEA:24284]
Step 3 of 4: 4-hydroxy-tetrahydrodipicolinate synthase (EC 4.3.3.7). Genes: dapA (C731_1840, K5BBJ1)
  L-aspartate 4-semialdehyde + pyruvate = (2S,4S)-4-hydroxy-2,3,4,5-tetrahydrodipicolinate + H2O + H(+) [RHEA:34171]
Step 4 of 4: 4-hydroxy-tetrahydrodipicolinate reductase (EC 1.17.1.8). Genes: dapB (C731_1827, K5BFN3)
  (S)-2,3,4,5-tetrahydrodipicolinate + NAD(+) + H2O = (2S,4S)-4-hydroxy-2,3,4,5-tetrahydrodipicolinate + NADH + H(+) [RHEA:35323]
  (S)-2,3,4,5-tetrahydrodipicolinate + NADP(+) + H2O = (2S,4S)-4-hydroxy-2,3,4,5-tetrahydrodipicolinate + NADPH + H(+) [RHEA:35331]

Sub-pathway: LL-2,6-diaminopimelate from (S)-tetrahydrodipicolinate (succinylase route)
Step 1 of 3: 2,3,4,5-tetrahydropyridine-2,6-dicarboxylate N-succinyltransferase (EC 2.3.1.117). Genes: dapD (C731_1566, K5BGW9)
  (S)-2,3,4,5-tetrahydrodipicolinate + succinyl-CoA + H2O = (S)-2-succinylamino-6-oxoheptanedioate + CoA [RHEA:17325]

Sub-pathway: DL-2,6-diaminopimelate from LL-2,6-diaminopimelate
Step 1 of 1: diaminopimelate epimerase (EC 5.1.1.7). Genes: dapF (C731_1869, K5BK22)
  (2S,6S)-2,6-diaminopimelate = meso-2,6-diaminopimelate [RHEA:15393]

Sub-pathway: L-lysine from DL-2,6-diaminopimelate
Step 1 of 1: diaminopimelate decarboxylase (EC 4.1.1.20). Genes: lysA (C731_3132, K5BAV4)
  meso-2,6-diaminopimelate + H(+) = L-lysine + CO2 [RHEA:15101]

Pathway: L-lysine biosynthesis via DAP pathway (amino-acid biosynthesis) in Mycolicibacterium hassiacum DSM 44199.
